Responses to stimuli: biotic stimuli and stresses

Organism: Papaver somniferum
Source: Plant Reactome R-PSO-9612650; GO: response to stimulus (GO:0050896)

Inferred computationally, by protein orthology, from the curated rice pathway; names of forms and residue numbers follow that pathway's proteins.

Sub-pathways:
- Recognition of fungal and bacterial pathogens and immunity response

Genes (sub-pathways included) (4): LOC113304754, LOC113318498, LOC113348570, LOC113357429